L-kynurenine degradation in Pomatorhinus ruficollis

Class: Amino-acid degradation. Proteins placed by automatic annotation (unreviewed entries).

Sub-pathway: kynurenate from L-kynurenine
Step 1 of 2: kynurenine--oxoglutarate transaminase (EC 2.6.1.7); cysteine-S-conjugate beta-lyase (EC 4.4.1.13); kynurenine--glyoxylate transaminase (EC 2.6.1.63). Genes: Kyat3 (PORRUF_R11107, A0A7L4IGW1)
  L-kynurenine + 2-oxoglutarate = kynurenate + L-glutamate + H2O [RHEA:65560]
  an S-substituted L-cysteine + H2O = a thiol + pyruvate + NH4(+) [RHEA:18121]
  L-kynurenine + glyoxylate = kynurenate + glycine + H2O [RHEA:65896]
  3-hydroxy-L-kynurenine + glyoxylate = xanthurenate + glycine + H2O [RHEA:65900]
